Glycolysis in Nitrosospira multiformis ATCC 25196

Class: Carbohydrate degradation. Proteins placed by automatic annotation (unreviewed entries).

Sub-pathway: D-glyceraldehyde 3-phosphate and glycerone phosphate from D-glucose
Step 3 of 4: diphosphate--fructose-6-phosphate 1-phosphotransferase (EC 2.7.1.90). Genes: pfp (Nmul_A0740, Q2YB24)
  beta-D-fructose 6-phosphate + diphosphate = beta-D-fructose 1,6-bisphosphate + phosphate + H(+) [RHEA:13613]
Step 4 of 4: fructose-bisphosphate aldolase (EC 4.1.2.13). Genes: Nmul_A1561 (Q2Y8Q7), Nmul_A0384 (Q2YC29)
  beta-D-fructose 1,6-bisphosphate = D-glyceraldehyde 3-phosphate + dihydroxyacetone phosphate [RHEA:14729]

Sub-pathway: D-glyceraldehyde 3-phosphate from glycerone phosphate
Step 1 of 1: triose-phosphate isomerase (EC 5.3.1.1). Genes: tpiA (Nmul_A1089, Q2YA29)
  D-glyceraldehyde 3-phosphate = dihydroxyacetone phosphate [RHEA:18585]

Sub-pathway: pyruvate from D-glyceraldehyde 3-phosphate
Step 5 of 5: pyruvate kinase (EC 2.7.1.40). Genes: Nmul_A1507 (Q2Y8W1), Nmul_A0385 (Q2YC28)
  pyruvate + ATP = phosphoenolpyruvate + ADP + H(+) [RHEA:18157]

Not placed at a step:
Other members. Genes: pfp (SAMN05216403_103113, A0A1H5SZH6)
